Fbxl6
Organism: Mus musculus (translated from human by orthology)
Identifier: Q9QXW0
Protein name: F-box/LRR-repeat protein 6

Regulation collected from pathway and interaction resources:
- Myc (Myc proto-oncogene protein) activates Fbxl6 [SPIKE; PMID 17093053]
- Esr1 (Estrogen receptor) regulates transcription of Fbxl6 [HTRIdb; PMID 18414489]
- Binding partners, no direction known: Skp1 [HINT, IntAct, Lit-BM-17, SPIKE; PMID 19159283, 33961781, 27705803, 15070733]